# Mucin type O-glycan biosynthesis - Oryx dammah (scimitar-horned oryx)
KEGG pathway oda00512
Organism: Oryx dammah (scimitar-horned oryx) (Eukaryotes > Animals > Mammals > Artiodactyla)
Derived from the reference map by orthology, which does not show that the pathway is active here.
Class: Metabolism > Glycan biosynthesis and metabolism

O-glycan biosynthesis, mucin type core (module M00056, complete in this genome):
1) [Protein]-L-serine + UDP-N-acetyl-D-galactosamine => Tn antigen. UDP-N-acetyl-D-galactosamine + [Protein]-L-serine <=> UDP + Tn antigen (R05907, EC 2.4.1.41). Catalysed by polypeptide N-acetylgalactosaminyltransferase: GALNT14 (120851398), GALNT16 (120852773), GALNT13 (120854806), GALNT5 (120854816), GALNT3 (120854869), GALNTL6 (120855086), GALNT7 (120855474), GALNT8 (120857777), GALNT6 (120858233), GALNT4 (120858400), GALNT12 (120862750), GALNT10 (120864409), GALNT2 (120865464), GALNT9 (120871541), GALNT18 (120876452), GALNT11 (120877747), GALNT17 (120878079), GALNTL5 (120878281), GALNT15 (120880325), GALNT1 (120881200).
2) Tn antigen => Thomsen-Friedenreich antigen. UDP-D-galactose + Tn antigen <=> UDP + Thomsen-Friedenreich antigen (R05908, EC 2.4.1.122). Catalysed by glycoprotein-N-acetylgalactosamine 3-beta-galactosyltransferase: C1GALT1 (120877984); C1GALT1-specific chaperone 1: C1GALT1C1L (120851781), 120858769, C1GALT1C1 (120881507).
3) Thomsen-Friedenreich antigen => (Gal)1 (GalNAc)1 (GlcNAc)1 (Ser/Thr)1. UDP-N-acetyl-D-glucosamine + Thomsen-Friedenreich antigen <=> UDP + G00025 (R05912, EC 2.4.1.102). Catalysed by beta-1,3-galactosyl-O-glycosyl-glycoprotein beta-1,6-N-acetylglucosaminyltransferase: GCNT1 (120875090); N-acetylglucosaminyltransferase 3, mucin type: GCNT3 (120853050); beta-1,6-N-acetylglucosaminyltransferase 4: 120852616.
4) From the product of step 1: Tn antigen => (GalNAc)1 (GlcNAc)1 (Ser/Thr)1. UDP-N-acetyl-D-glucosamine + Tn antigen <=> UDP + G00028 (R05909, EC 2.4.1.147). Catalysed by acetylgalactosaminyl-O-glycosyl-glycoprotein beta-1,3-N-acetylglucosaminyltransferase: B3GNT6 (120876811).
5) (GalNAc)1 (GlcNAc)1 (Ser/Thr)1 => (GalNAc)1 (GlcNAc)2 (Ser/Thr)1. UDP-N-acetyl-D-glucosamine + G00028 <=> UDP + G00029 (R05915, EC 2.4.1.148). Catalysed by N-acetylglucosaminyltransferase 3, mucin type: GCNT3.
6) From the product of step 1: Tn antigen => (GalNAc)1 (GlcNAc)1 (Ser/Thr)1. UDP-N-acetyl-D-glucosamine + Tn antigen <=> UDP + G00031 (R05910, EC 2.4.1.102). Catalysed by beta-1,3-galactosyl-O-glycosyl-glycoprotein beta-1,6-N-acetylglucosaminyltransferase: GCNT1.

Further reactions:
* Tn antigen => Sialyl-Tn antigen. CMP-N-acetylneuraminate + Tn antigen <=> CMP + Sialyl-Tn antigen (R05911, EC 2.4.3.3). Catalysed by alpha-N-acetylgalactosaminide alpha-2,6-sialyltransferase (sialyltransferase 7A): ST6GALNAC1 (120866741).
* Thomsen-Friedenreich antigen => Sialyl T antigen. CMP-N-acetylneuraminate + Thomsen-Friedenreich antigen <=> CMP + Sialyl T antigen (R05913, EC 2.4.3.4). Catalysed by beta-galactoside alpha-2,3-sialyltransferase (sialyltransferase 4A): ST3GAL1 (120879055); beta-galactoside alpha-2,3-sialyltransferase (sialyltransferase 4B): ST3GAL2 (120872872).
* Sialyl T antigen => (Gal)1 (GalNAc)1 (Neu5Ac)2 (Ser/Thr)1. CMP-N-acetylneuraminate + Sialyl T antigen <=> CMP + G00027 (R05914, EC 2.4.3.3, 2.4.3.7). Catalysed by N-acetylgalactosaminide alpha-2,6-sialyltransferase (sialyltransferase 7C): ST6GALNAC3 (120856978), 120861085; N-acetylgalactosaminide alpha-2,6-sialyltransferase (sialyltransferase 7D): ST6GALNAC4 (120852027); alpha-N-acetylgalactosaminide alpha-2,6-sialyltransferase (sialyltransferase 7A): ST6GALNAC1; alpha-N-acetylgalactosaminide alpha-2,6-sialyltransferase (sialyltransferase 7B): ST6GALNAC2 (120866753).
* Thomsen-Friedenreich antigen => (Gal)1 (GalNAc)1 (Neu5Ac)1 (Ser/Thr)1. CMP-N-acetylneuraminate + Thomsen-Friedenreich antigen <=> CMP + G10794 (R12704, EC 2.4.3.3). Catalysed by alpha-N-acetylgalactosaminide alpha-2,6-sialyltransferase (sialyltransferase 7A): ST6GALNAC1; alpha-N-acetylgalactosaminide alpha-2,6-sialyltransferase (sialyltransferase 7B): ST6GALNAC2.
* Thomsen-Friedenreich antigen => (Gal)1 (GalNAc)1 (GlcNAc)1 (Ser/Thr)1. UDP-N-acetyl-D-glucosamine + Thomsen-Friedenreich antigen <=> UDP + G13153 (R12705). Catalysed by beta-1,3-N-acetylglucosaminyltransferase 3: B3GNT3 (120864228).
* (GalNAc)1 (GlcNAc)1 (Ser/Thr)1 => (Gal)1 (GalNAc)1 (GlcNAc)1 (Ser/Thr)1. UDP-D-galactose + G00031 <=> UDP + G00032 (R07628, EC 2.4.1.-). Catalysed by beta-1,4-galactosyltransferase 5: B4GALT5 (120869086).

Modules complete in this genome:
* O-glycan biosynthesis, mucin type core (M00056)
